A KEGG organism pathway
Organism: Lagenorhynchus albirostris (white-beaked dolphin) (Eukaryotes > Animals > Mammals > Artiodactyla)
Projected from a reference pathway through KEGG orthologs, so not all of it need apply to this organism.

Reaction sequence 1:
1. L-Glutamate => 4-Aminobutanoate. L-Glutamate <=> 4-Aminobutanoate + CO2 (R00261, EC 4.1.1.15). Catalysed by glutamate decarboxylase: GAD2 (132504215), 132504398, GAD1 (132521778).
2. 4-Aminobutanoate <=> Succinate semialdehyde. 4-Aminobutanoate + 2-Oxoglutarate <=> Succinate semialdehyde + L-Glutamate (R01648, EC 2.6.1.19). Catalysed by 4-aminobutyrate aminotransferase / (S)-3-amino-2-methylpropionate transaminase: ABAT (132504755).
3. Succinate semialdehyde => Succinate. Succinate semialdehyde + NAD+ + H2O <=> Succinate + NADH + H+ (R00713, EC 1.2.1.24). Catalysed by succinate-semialdehyde dehydrogenase: ALDH5A1 (132527659).

Reaction sequence 2 (genes listed for only part of it):
1. Acetyl-CoA <=> Acetoacetyl-CoA. 2 Acetyl-CoA <=> CoA + Acetoacetyl-CoA (R00238, EC 2.3.1.9). Catalysed by acetyl-CoA C-acetyltransferase: ACAT1 (132526281), ACAT2 (132530256).
2. Acetoacetyl-CoA + Acetyl-CoA => (S)-3-Hydroxy-3-methylglutaryl-CoA. (S)-3-Hydroxy-3-methylglutaryl-CoA + CoA <=> Acetyl-CoA + H2O + Acetoacetyl-CoA (R01978, EC 2.3.3.10). Catalysed by hydroxymethylglutaryl-CoA synthase: HMGCS2 (132516440), HMGCS1 (132516802).
3. (S)-3-Hydroxy-3-methylglutaryl-CoA => Acetoacetate + Acetyl-CoA. (S)-3-Hydroxy-3-methylglutaryl-CoA <=> Acetyl-CoA + Acetoacetate (R01360, EC 4.1.3.4). Catalysed by hydroxymethylglutaryl-CoA lyase: HMGCL (132515121), HMGCLL1 (132528094).
4. Acetoacetate <=> (R)-3-Hydroxybutanoate. (R)-3-Hydroxybutanoate + NAD+ <=> Acetoacetate + NADH + H+ (R01361, EC 1.1.1.30). Catalysed by 3-hydroxybutyrate dehydrogenase: BDH1 (132520244).
5. From the product of step 3: Acetoacetate => Acetone. Reaction R01366. No gene is listed for this step.

Further reactions:
Acetoacetate => Acetoacetyl-CoA. ATP + Acetoacetate + CoA <=> AMP + Diphosphate + Acetoacetyl-CoA (R01357, EC 6.2.1.16). Catalysed by acetoacetyl-CoA synthetase: AACS (132504270).
Butanoyl-CoA => Crotonoyl-CoA. Butanoyl-CoA + FAD <=> FADH2 + Crotonoyl-CoA (R01175, EC 1.3.8.1). Catalysed by butyryl-CoA dehydrogenase: ACADS (132532150).
Butanoic acid => Butanoyl-CoA. ATP + Butanoic acid + CoA <=> AMP + Diphosphate + Butanoyl-CoA (R01176, EC 6.2.1.2). Catalysed by medium-chain acyl-CoA synthetase: ACSM3 (132505806).
Crotonoyl-CoA <=> (S)-3-Hydroxybutanoyl-CoA. (S)-3-Hydroxybutanoyl-CoA <=> Crotonoyl-CoA + H2O (R03026, EC 4.2.1.17). Catalysed by enoyl-CoA hydratase: ECHS1 (132507135); enoyl-CoA hydratase / 3-hydroxyacyl-CoA dehydrogenase / 3,2-trans-enoyl-CoA isomerase: EHHADH (132521055); enoyl-CoA hydratase / long-chain 3-hydroxyacyl-CoA dehydrogenase: HADHA (132531406).
(S)-3-Hydroxybutanoyl-CoA <=> Acetoacetyl-CoA. (S)-3-Hydroxybutanoyl-CoA + NAD+ <=> Acetoacetyl-CoA + NADH + H+ (R01975, EC 1.1.1.35). Catalysed by 3-hydroxyacyl-CoA dehydrogenase: HADH (132519976); enoyl-CoA hydratase / 3-hydroxyacyl-CoA dehydrogenase / 3,2-trans-enoyl-CoA isomerase: EHHADH.
2-Oxoglutarate => 2-Hydroxyglutarate. 2-Hydroxyglutarate + FAD <=> 2-Oxoglutarate + FADH2 (R03534, EC 1.1.99.2). Catalysed by 2-hydroxyglutarate dehydrogenase: L2HGDH (132516360).

This pathway is Butanoate metabolism - Lagenorhynchus albirostris (white-beaked dolphin).
KEGG pathway lalb00650
Class: Metabolism > Carbohydrate metabolism

Modules complete in this genome:
GABA (gamma-Aminobutyrate) shunt (M00027)
